A KEGG organism pathway
Organism: Acinetobacter tandoii (Prokaryotes > Bacteria > other Gammaproteobacteria > Acinetobacter)
The steps and any description are KEGG's general ones. This genome's genes are matched to them by orthology.

Reaction sequence 1
1. 5-(2-Hydroxyethyl)-4-methylthiazole => 4-Methyl-5-(2-phosphooxyethyl)thiazole. ATP + 5-(2-Hydroxyethyl)-4-methylthiazole <=> ADP + 4-Methyl-5-(2-phosphooxyethyl)thiazole (R04448, EC 2.7.1.50). Catalysed by hydroxyethylthiazole kinase: thiM (FM020_07150).
2. New starting compound: 4-Amino-5-hydroxymethyl-2-methylpyrimidine => 4-Amino-2-methyl-5-(phosphooxymethyl)pyrimidine. ATP + 4-Amino-5-hydroxymethyl-2-methylpyrimidine <=> ADP + 4-Amino-2-methyl-5-(phosphooxymethyl)pyrimidine (R03471, EC 2.7.1.49). Catalysed by hydroxymethylpyrimidine/phosphomethylpyrimidine kinase: FM020_02435.
3. 4-Amino-2-methyl-5-(phosphooxymethyl)pyrimidine => 4-Amino-5-hydroxymethyl-2-methylpyrimidine diphosphate. ATP + 4-Amino-2-methyl-5-(phosphooxymethyl)pyrimidine <=> ADP + 4-Amino-5-hydroxymethyl-2-methylpyrimidine diphosphate (R04509, EC 2.7.4.7). Catalysed by hydroxymethylpyrimidine/phosphomethylpyrimidine kinase: FM020_02435.
4. 4-Amino-5-hydroxymethyl-2-methylpyrimidine diphosphate + 4-Methyl-5-(2-phosphooxyethyl)thiazole => Thiamin monophosphate. 4-Amino-5-hydroxymethyl-2-methylpyrimidine diphosphate + 4-Methyl-5-(2-phosphooxyethyl)thiazole <=> Diphosphate + Thiamin monophosphate (R03223, EC 2.5.1.3). Catalysed by thiamine-phosphate pyrophosphorylase: FM020_10680.

Reaction sequence 2 (genes listed for only part of it)
1. Sulfur-carrier protein => Adenylyl-[sulfur-carrier protein]. Reaction R07459. No gene is listed for this step.
2. Adenylyl-[sulfur-carrier protein] => Thiocarboxy-[sulfur-carrier protein]. Reaction R07461. No gene is listed for this step.
3. New starting compound: Glycine => Iminoglycine. Glycine + Oxygen <=> Iminoglycine + Hydrogen peroxide (R07463, EC 1.4.3.19). Catalysed by glycine oxidase: FM020_02670.
4. 1-Deoxy-D-xylulose 5-phosphate + Iminoglycine + Thiocarboxy-[sulfur-carrier protein] => 2-[(2R,5Z)-2-Carboxy-4-methylthiazol-5(2H)-ylidene]ethyl phosphate. 1-Deoxy-D-xylulose 5-phosphate + Iminoglycine + Thiocarboxy-[sulfur-carrier protein] <=> 2-[(2R,5Z)-2-Carboxy-4-methylthiazol-5(2H)-ylidene]ethyl phosphate + Sulfur-carrier protein + 2 H2O (R10247, EC 2.8.1.10). Catalysed by thiazole synthase: FM020_09675.
5. 2-[(2R,5Z)-2-Carboxy-4-methylthiazol-5(2H)-ylidene]ethyl phosphate => 2-(2-Carboxy-4-methylthiazol-5-yl)ethyl phosphate. Reaction R09977. No gene is listed for this step.
6. New starting compound: Aminoimidazole ribotide => 4-Amino-2-methyl-5-(phosphooxymethyl)pyrimidine. Aminoimidazole ribotide + S-Adenosyl-L-methionine <=> 4-Amino-2-methyl-5-(phosphooxymethyl)pyrimidine + 5'-Deoxyadenosine + L-Methionine + Formate + CO (R03472, EC 4.1.99.17). Catalysed by phosphomethylpyrimidine synthase: thiC (FM020_14800).
7. 4-Amino-2-methyl-5-(phosphooxymethyl)pyrimidine => 4-Amino-5-hydroxymethyl-2-methylpyrimidine diphosphate. Reaction R04509 (FM020_02435), as in step 3 of reaction sequence 1.
8. 4-Amino-5-hydroxymethyl-2-methylpyrimidine diphosphate + 2-(2-Carboxy-4-methylthiazol-5-yl)ethyl phosphate => Thiamin monophosphate. 4-Amino-5-hydroxymethyl-2-methylpyrimidine diphosphate + 2-(2-Carboxy-4-methylthiazol-5-yl)ethyl phosphate <=> Thiamin monophosphate + Diphosphate + CO2 (R10712, EC 2.5.1.3). Catalysed by thiamine-phosphate pyrophosphorylase: FM020_10680.
9. Thiamin monophosphate => Thiamin diphosphate. ATP + Thiamin monophosphate <=> ADP + Thiamin diphosphate (R00617, EC 2.7.4.16). Catalysed by thiamine-monophosphate kinase: thiL (FM020_15445).

Further reactions
Thiamin monophosphate => Thiamine. Thiamin monophosphate + H2O <=> Thiamine + Orthophosphate (R02135, EC 3.1.3.100). Catalysed by ribosome biogenesis GTPase / thiamine phosphate phosphatase: rsgA (FM020_01550).
Thiamin diphosphate => Thiamin monophosphate. Thiamin diphosphate + H2O <=> Thiamin monophosphate + Orthophosphate (R00615, EC 3.6.1.-). Catalysed by ribosome biogenesis GTPase / thiamine phosphate phosphatase: rsgA.
Thiamin diphosphate => Thiamin triphosphate. Thiamin diphosphate + ADP <=> Thiamin triphosphate + AMP (R11319, EC 2.7.4.3). Catalysed by adenylate kinase: FM020_11490.
Thiamine => 4-Amino-5-hydroxymethyl-2-methylpyrimidine + 5-(2-Hydroxyethyl)-4-methylthiazole. Thiamine + H2O <=> 4-Amino-5-hydroxymethyl-2-methylpyrimidine + 5-(2-Hydroxyethyl)-4-methylthiazole + H+ (R02133, EC 3.5.99.2). Catalysed by thiaminase (transcriptional activator TenA): tenA (FM020_00130).
4-Amino-5-aminomethyl-2-methylpyrimidine => 4-Amino-5-hydroxymethyl-2-methylpyrimidine. 4-Amino-5-aminomethyl-2-methylpyrimidine + H2O <=> 4-Amino-5-hydroxymethyl-2-methylpyrimidine + Ammonia (R09993, EC 3.5.99.2). Catalysed by thiaminase (transcriptional activator TenA): tenA.
D-Glyceraldehyde 3-phosphate + Pyruvate => 1-Deoxy-D-xylulose 5-phosphate. Pyruvate + D-Glyceraldehyde 3-phosphate <=> 1-Deoxy-D-xylulose 5-phosphate + CO2 (R05636, EC 2.2.1.7). Catalysed by 1-deoxy-D-xylulose-5-phosphate synthase: FM020_00905.
[Enzyme]-cysteine + L-Cysteine => [Enzyme]-S-sulfanylcysteine. [Enzyme]-cysteine + L-Cysteine <=> [Enzyme]-S-sulfanylcysteine + L-Alanine (R07460, EC 2.8.1.7). Catalysed by cysteine desulfurase: FM020_07450.

This pathway is Thiamine metabolism - Acinetobacter tandoii.
KEGG pathway atn00730
Class: Metabolism > Metabolism of cofactors and vitamins

Modules complete in this genome
Thiamine salvage pathway, HMP/HET => TMP (M00899)
